2-deoxy-D-ribose 1-phosphate degradation in Photobacterium marinum

Class: Carbohydrate degradation. Proteins placed by automatic annotation (unreviewed entries).

Sub-pathway: D-glyceraldehyde 3-phosphate and acetaldehyde from 2-deoxy-alpha-D-ribose 1-phosphate
Step 2 of 2: deoxyribose-phosphate aldolase (EC 4.1.2.4). Genes: deoC (C942_00333, L8JFF0)
  2-deoxy-D-ribose 5-phosphate = D-glyceraldehyde 3-phosphate + acetaldehyde [RHEA:12821]
